XMP biosynthesis via de novo pathway in Pseudidiomarina atlantica

Class: Purine metabolism. Proteins placed by automatic annotation (unreviewed entries).

Sub-pathway: XMP from IMP
Step 1 of 1: IMP dehydrogenase (EC 1.1.1.205). Genes: guaB (IDAT_08870, A0A094L1C6)
  IMP + NAD(+) + H2O = XMP + NADH + H(+) [RHEA:11708]
